A KEGG organism pathway
Organism: Agrobacterium pusense CFBP5875 (Prokaryotes > Bacteria > Alphaproteobacteria > Agrobacterium)
The steps and any description are KEGG's general ones. This genome's genes are matched to them by orthology.

[Genes]
- CFBP5875_23475: CoA transferase [K01796; EC 5.1.99.4]
- CFBP5875_00440: long-chain fatty acid--CoA ligase [K01897; EC 6.2.1.3]
- nudC (CFBP5875_13075): NAD(+) diphosphatase [K03426; EC 3.6.1.22]
- CFBP5875_07960: NADP-dependent isocitrate dehydrogenase [K00031; EC 1.1.1.42]
- CFBP5875_16355: hydroxymethylglutaryl-CoA lyase [K01640; EC 4.1.3.4]
- CFBP5875_22800: catalase [K03781; EC 1.11.1.6]
- CFBP5875_02950: superoxide dismutase [K04564; EC 1.15.1.1]
- CFBP5875_23000: superoxide dismutase [K04564; EC 1.15.1.1]

Name of this pathway: Peroxisome - Agrobacterium pusense CFBP5875
KEGG pathway rpus04146
Class: Cellular Processes > Transport and catabolism
